Ubiquinone biosynthesis in Trichuris muris

Class: Cofactor biosynthesis. Proteins placed by automatic annotation (unreviewed entries).

Member: 2-methoxy-6-polyprenyl-1,4-benzoquinol methylase (EC 2.1.1.201). Genes: A0A5S6QHB6
  a 2-methoxy-6-(all-trans-polyprenyl)benzene-1,4-diol + S-adenosyl-L-methionine = a 5-methoxy-2-methyl-3-(all-trans-polyprenyl)benzene-1,4-diol + S-adenosyl-L-homocysteine + H(+) [RHEA:28286]
Member: 3-demethylubiquinol 3-O-methyltransferase (EC 2.1.1.64); polyprenyldihydroxybenzoate methyltransferase (EC 2.1.1.114). Genes: A0A5S6Q1I6
  a 3-demethylubiquinol + S-adenosyl-L-methionine = a ubiquinol + S-adenosyl-L-homocysteine + H(+) [RHEA:44380]
  a 3-demethylubiquinone + S-adenosyl-L-methionine = a ubiquinone + S-adenosyl-L-homocysteine [RHEA:81215]
  a 3,4-dihydroxy-5-(all-trans-polyprenyl)benzoate + S-adenosyl-L-methionine = a 4-hydroxy-3-methoxy-5-(all-trans-polyprenyl)benzoate + S-adenosyl-L-homocysteine + H(+) [RHEA:44452]
Member: 4-hydroxybenzoate polyprenyltransferase (EC 2.5.1.39). Genes: A0A5S6QHP5
  an all-trans-polyprenyl diphosphate + 4-hydroxybenzoate = a 4-hydroxy-3-(all-trans-polyprenyl)benzoate + diphosphate [RHEA:44504]
  all-trans-decaprenyl diphosphate + 4-hydroxybenzoate = 4-hydroxy-3-(all-trans-decaprenyl)benzoate + diphosphate [RHEA:44564]
  all-trans-nonaprenyl diphosphate + 4-hydroxybenzoate = 4-hydroxy-3-(all-trans-nonaprenyl)benzoate + diphosphate [RHEA:17709]
Member: 3-demethoxyubiquinol 3-hydroxylase (EC 1.14.99.60). Genes: A0A5S6QK78
  a 5-methoxy-2-methyl-3-(all-trans-polyprenyl)benzene-1,4-diol + AH2 + O2 = a 3-demethylubiquinol + A + H2O [RHEA:50908]
Member: 4-hydroxy-3-methoxy-5-polyprenylbenzoate decarboxylase (EC 4.1.1.130). Genes: A0A5S6QV70
  a 4-hydroxy-3-methoxy-5-(all-trans-polyprenyl)benzoate + H(+) = a 2-methoxy-6-(all-trans-polyprenyl)phenol + CO2 [RHEA:81179]
